Coenzyme metabolism > FMN/FAD biosynthesis > riboflavin synthase (RibC)
Oryza sativa Japonica Group, MapMan bin assignment (MapMan store resource 541)

Identifier: 7.10.8
Parent bin: Coenzyme metabolism > FMN/FAD biosynthesis

Genes assigned to this bin (1):
- LOC4352436 (riboflavin synthase)
